chorismate biosynthesis from 3-dehydroquinate

Organism: Zea mays Ms71
Source: MaizeGDB_E2P2_Ms71 E2P2 pathway table (computationally predicted pathway/genome database)

Identifier: PWY-6163
Pathway class: Chorismate Biosynthesis
Linked pathways: 3-dehydroquinate -> 3-dehydroquinate biosynthesis I
Evidence in the reference record: experimental

Summary (from the reference record of this pathway):
Background In this pathway chorismate is synthesized from 3-dehydroquinate. The pathway is found in prokaryotes (both bacteria and archaea) and several eukaryotes, including ascomycete fungi, apicomplexans, plants and algae [PMID 16963634]. However, it's starting point, 3-dehydroquinate, can be synthesized in different routes. In most microorganisms it is synthesized from D-erythrose 4-phosphate (see 3-dehydroquinate biosynthesis I), but the methanogens of the Euryarchaeota phylum utilize an alternative route [PMID 15182204] (see 3-dehydroquinate biosynthesis II (archaea)). Chorismate is an intermediate in the synthesis of the three aromatic amino acids: L-phenylalanine, L-tyrosine and L-tryptophan. These amino acids serve as substrates in other pathways for secondary metabolites such as alkaloids, flavonoids, lignin, coumarin, indole derivatives and other phenolic compounds [PMID 22296303]. Shikimate is an important intermediate in the chorismate biosynthetic pathway. It was first isolated from Japanese star anise. Shikimate is used for the production of some antiviral drugs used to halt the spread of the flu virus, but as a biosynthetic intermediate, it is usually not found in high concentrations in organisms. Shikimate can be easily harvested from the needles of several species of pine trees, and biosynthetic pathways in Escherichia coli have been enhanced to obtain sufficient amounts of the metabolite for commercial use. About this Pathway 3-deoxy-d-arabino-heptulosonate 7-phosphate synthase (DAHP synthase) catalyzes the condensation of phosphoenolpyruvate and D-erythrose 4-phosphate to form 3-deoxy-D-arabino-heptulosonate 7-phosphate (DAHP). It is a crucial enzyme that controls flux through the chorismate pathway in plants [PMID 22296303]. Three different isoforms of the enzyme encoded by aroF, aroG and aroH are expressed in Escherichia coli and these enzymes are subject to feedback inhibition by the aromatic amino acids produced [PMID 4884590]. 3-dehydroquinate synthase catalyzes the transformation of DAHP to 3-dehydroquinate (DHQ). While this reaction requires NAD as a cofactor, there is no net use of NAD as the reaction regenerates it. 3-dehydroquinate dehydratase hydrolyzes DHQ to 3-dehydroshikimate which is subsequently reduced to shikimate by shikimate dehydrogenase. Shikimate kinase catalyzes the fifth reaction in chorismate biosynthesis. The kinase forms a complex with the bifunctional DAHP synthase-chorismate mutase enzyme. The complex may serve as a regulatory unit [PMID 170268]. 5-enolpyruvoylshikimate-3-phosphate synthase catalyzes the penultimate step in chorismate biosynthesis. The synthase is activated by ammonium ions and exhibits allosteric behavior. Glyphosate (N-phosphonomethyl glycine) acts as a competitive inhibitor with respect to PEP and as a partial uncompetitive inhibitor with respect to shikimate 3-P [PMID 3111378, 7744055, 7589547]. Chorismate synthase acts in the shikimate pathway. It catalyses the conversion of 5-enolpyruvylshikimate 3-phosphate into chorismate, the key branch-point intermediate in aromatic biosynthesis.

Reaction steps:
1. 3-dehydroquinate => H2O + 3-dehydroshikimate (EC 4.2.1.10; 3-DEHYDROQUINATE-DEHYDRATASE-RXN)
   no enzyme is linked to this step in the database
2. H+ + 3-dehydroshikimate + NADPH => shikimate + NADP+ (EC 1.1.1.25; SHIKIMATE-5-DEHYDROGENASE-RXN)
   enzyme: shikimate dehydrogenase (NADP(+)), encoded by Zm00035ab135990, Zm00035ab142220, Zm00035ab426000
3. shikimate + ATP => H+ + shikimate 3-phosphate + ADP (EC 2.7.1.71; SHIKIMATE-KINASE-RXN)
   enzyme: shikimate kinase, encoded by Zm00035ab070500, Zm00035ab200900, Zm00035ab264370
4. shikimate 3-phosphate + phosphoenolpyruvate => 5-enolpyruvoyl-shikimate 3-phosphate + phosphate (EC 2.5.1.19; 2.5.1.19-RXN)
   enzyme: 3-phosphoshikimate 1-carboxyvinyltransferase, encoded by Zm00035ab392000
5. 5-enolpyruvoyl-shikimate 3-phosphate => phosphate + chorismate (EC 4.2.3.5; CHORISMATE-SYNTHASE-RXN)
   enzyme: chorismate synthase, encoded by Zm00035ab011620, Zm00035ab413070

Genes (9): Zm00035ab135990, Zm00035ab142220, Zm00035ab426000, Zm00035ab070500, Zm00035ab200900, Zm00035ab264370, Zm00035ab392000, Zm00035ab011620, Zm00035ab413070
